Organism: Alkalimarinus coralli SCSIO 12638, genome GCF_023650495.1 (Gammaproteobacteria); 9 of 11 orthologous groups of one pathway present.

- PrsA, Phosphoribosylpyrophosphate synthetase (COG0462; EC 2.7.6.1): MY524_RS06240 (WP_250655031.1, 314 aa), MY524_RS18670 (WP_250657361.1, 296 aa)
- HisG, ATP phosphoribosyltransferase (COG0040; EC 2.4.2.17): MY524_RS18415 (WP_250657315.1, 209 aa)
- HisI2, Phosphoribosyl-ATP pyrophosphohydrolase (COG0140; EC 3.6.1.31): MY524_RS07480 (WP_250655265.1, 110 aa)
- HisI1, Phosphoribosyl-AMP cyclohydrolase (COG0139; EC 3.5.4.19): MY524_RS00905 (WP_250658104.1, 139 aa), MY524_RS07475 (WP_250655264.1, 135 aa)
- HisA, Phosphoribosylformimino-5-aminoimidazole carboxamide ribonucleotide (ProFAR) isomerase (COG0106; EC 5.3.1.16): MY524_RS19370 (WP_250657497.1, 256 aa)
- HisF, Imidazole glycerol-phosphate, synthase subunit (COG0107; EC 4.3.2.10): MY524_RS05785 (WP_250654951.1, 257 aa)
- HisH, Imidazole glycerol-phosphate synthase, glutamine amidotransferase subunit (COG0118; EC 4.3.2.10): MY524_RS05790 (WP_250654952.1, 213 aa)
- HisB2, Imidazole glycerol-phosphate dehydratase (COG0131; EC 4.2.1.19): MY524_RS05795 (WP_250654953.1, 197 aa)
- HisD, Histidinol dehydrogenase (COG0141; EC 1.1.1.23): MY524_RS18420 (WP_250657316.1, 441 aa)
Not found in this genome: HisB1/GmhB (COG0241), HIS2 (COG1387)

Pathway or system: Histidine biosynthesis.
